Organism: Nitrosomonas marina. Proteins placed by automatic annotation (unreviewed entries).

Sub-pathway: xanthine from guanine
Step 1 of 1: guanine deaminase (EC 3.5.4.3). Genes: SAMN05216326_11822 (A0A1I0D608)
  guanine + H2O + H(+) = xanthine + NH4(+) [RHEA:14665]

Pathway: guanine degradation (purine metabolism) in Nitrosomonas marina.
